Organism: Iodidimonas nitroreducens. Proteins placed by automatic annotation (unreviewed entries).

Other members. Genes: JCM17846_12850 (A0A5A7N5K0)

Pathway: L-phenylalanine biosynthesis (amino-acid biosynthesis) in Iodidimonas nitroreducens.
